Sevir.5G147800 targets
Setaria viridis, PlantRegMap

Method: promoter scan with the factor's binding motif, no further support

Genes with the motif in their promoter (515):
Sevir.1G341100, Sevir.4G069600, Sevir.4G270500, Sevir.5G031900, Sevir.7G290300, Sevir.2G030000, Sevir.8G217300, Sevir.9G239500, Sevir.3G114700, Sevir.4G234400, Sevir.3G299900, Sevir.4G001500, Sevir.4G019500, Sevir.4G040600, Sevir.3G426300, Sevir.9G137300, Sevir.3G099800, Sevir.2G268000, Sevir.2G232100, Sevir.7G309400, Sevir.9G272400, Sevir.9G229800, Sevir.9G525800, Sevir.8G077800, Sevir.2G452700,
Sevir.5G046700, Sevir.6G056300, Sevir.2G169900, Sevir.9G371100, Sevir.3G280700, Sevir.9G205700, Sevir.7G020800, Sevir.9G157700, Sevir.5G314700, Sevir.9G281100, Sevir.5G477200, Sevir.9G282100, Sevir.7G124200, Sevir.6G146000, Sevir.5G380500, Sevir.3G398200, Sevir.7G190100, Sevir.3G409300, Sevir.1G331800, Sevir.1G261200, Sevir.1G383300, Sevir.7G239700, Sevir.2G327400, Sevir.5G039800, Sevir.6G111700,
Sevir.1G287600, Sevir.3G328700, Sevir.3G376800, Sevir.2G368500, Sevir.3G295000, Sevir.1G242300, Sevir.9G531500, Sevir.3G344100, Sevir.9G561900, Sevir.2G156900, Sevir.6G004400, Sevir.1G033900, Sevir.9G451100, Sevir.9G419600, Sevir.2G031800, Sevir.5G298700, Sevir.4G226300, Sevir.2G452000, Sevir.9G090500, Sevir.3G278800, Sevir.9G290800, Sevir.5G393400, Sevir.2G452100, Sevir.2G094200, Sevir.7G178800,
Sevir.5G106000, Sevir.2G186000, Sevir.4G191600, Sevir.9G239100, Sevir.5G342500, Sevir.3G355500, Sevir.3G238100, Sevir.2G268900, Sevir.5G209000, Sevir.6G193300, Sevir.3G264100, Sevir.3G051400, Sevir.7G308700, Sevir.7G042300, Sevir.2G370700, Sevir.3G159700, Sevir.5G040900, Sevir.8G019000, Sevir.2G260400, Sevir.9G437800, Sevir.6G246700, Sevir.1G011600, Sevir.4G179000, Sevir.8G113500, Sevir.1G011700,
Sevir.4G209700, Sevir.9G255200, Sevir.7G017500, Sevir.1G060900, Sevir.8G228200, Sevir.6G251600, Sevir.9G440000, Sevir.4G123300, Sevir.3G285500, Sevir.2G269400, Sevir.6G255800, Sevir.6G121000, Sevir.1G054900, Sevir.7G172700, Sevir.8G115300, Sevir.7G334700, Sevir.2G049600, Sevir.8G029700, Sevir.5G098600, Sevir.3G212800, Sevir.9G331300, Sevir.3G131000, Sevir.6G234600, Sevir.2G457400, Sevir.3G395700,
Sevir.4G073700, Sevir.9G142400, Sevir.2G130800, Sevir.6G011900, Sevir.4G088500, Sevir.5G024900, Sevir.8G129500, Sevir.6G220200, Sevir.2G310500, Sevir.3G070800, Sevir.8G052100, Sevir.9G055200, Sevir.8G082200, Sevir.5G401400, Sevir.7G171400, Sevir.2G155200, Sevir.3G185100, Sevir.6G015000, Sevir.7G170700, Sevir.6G001100, Sevir.1G034200, Sevir.7G000600, Sevir.9G236100, Sevir.5G331600, Sevir.7G310200,
Sevir.6G051900, Sevir.3G117900, Sevir.7G272500, Sevir.3G279000, Sevir.8G184000, Sevir.2G260300, Sevir.8G021700, Sevir.2G158300, Sevir.3G288700, Sevir.1G272600, Sevir.9G415800, Sevir.6G220100, Sevir.2G013400, Sevir.9G337300, Sevir.3G367300, Sevir.4G303300, Sevir.2G263600, Sevir.9G180100, Sevir.9G437700, Sevir.5G187100, Sevir.4G255900, Sevir.3G178300, Sevir.9G105800, Sevir.1G065300, Sevir.4G030300,
Sevir.9G127700, Sevir.1G119600, Sevir.3G305300, Sevir.3G159300, Sevir.7G219200, Sevir.6G039700, Sevir.9G323900, Sevir.8G053800, Sevir.2G332900, Sevir.4G292800, Sevir.3G190500, Sevir.3G280600, Sevir.2G043000, Sevir.2G176000, Sevir.9G437900, Sevir.5G437900, Sevir.8G146000, Sevir.7G117400, Sevir.2G368200, Sevir.8G224000, Sevir.3G063500, Sevir.5G206800, Sevir.1G119500, Sevir.5G082000, Sevir.8G153100,
Sevir.8G073400, Sevir.9G085700, Sevir.5G081400, Sevir.1G272700, Sevir.8G152800, Sevir.6G194200, Sevir.9G033200, Sevir.7G168300, Sevir.1G380300, Sevir.3G169200, Sevir.2G400200, Sevir.9G029500, Sevir.1G337800, Sevir.8G233600, Sevir.5G167800, Sevir.4G011800, Sevir.9G555400, Sevir.3G347800, Sevir.1G124700, Sevir.3G354000, Sevir.3G313100, Sevir.3G207800, Sevir.1G185500, Sevir.5G206400, Sevir.4G062100,
Sevir.3G218300, Sevir.1G220800, Sevir.3G153700, Sevir.9G449300, Sevir.9G500900, Sevir.4G081900, Sevir.2G078500, Sevir.7G082000, Sevir.8G010600, Sevir.4G101300, Sevir.3G410900, Sevir.2G056400, Sevir.1G321900, Sevir.J006000, Sevir.2G340700, Sevir.9G300900, Sevir.2G247400, Sevir.9G506800, Sevir.8G085400, Sevir.2G013500, Sevir.4G213700, Sevir.5G229300, Sevir.9G355400, Sevir.4G002200, Sevir.5G467000,
Sevir.5G189300, Sevir.3G313800, Sevir.2G390400, Sevir.9G197100, Sevir.9G375700, Sevir.1G094500, Sevir.9G148300, Sevir.7G125200, Sevir.6G051600, Sevir.6G030600, Sevir.2G268100, Sevir.9G514200, Sevir.4G183600, Sevir.1G373200, Sevir.9G240200, Sevir.5G149300, Sevir.1G337600, Sevir.8G255500, Sevir.6G222100, Sevir.1G165800, Sevir.6G200000, Sevir.6G028200, Sevir.5G364700, Sevir.2G369700, Sevir.9G076400,
Sevir.8G070800, Sevir.9G446000, Sevir.4G032000, Sevir.5G030900, Sevir.7G294900, Sevir.1G372600, Sevir.1G234400, Sevir.9G219000, Sevir.9G568800, Sevir.1G197500, Sevir.8G056900, Sevir.3G372100, Sevir.5G127000, Sevir.2G399700, Sevir.3G015000, Sevir.9G043200, Sevir.3G070300, Sevir.3G335900, Sevir.1G089900, Sevir.3G408300, Sevir.9G290900, Sevir.6G108800, Sevir.5G204300, Sevir.1G279100, Sevir.9G198200,
Sevir.2G206000, Sevir.7G079600, Sevir.1G199600, Sevir.5G448800, Sevir.2G324400, Sevir.9G243100, Sevir.8G037800, Sevir.1G033200, Sevir.2G314300, Sevir.6G006200, Sevir.9G404200, Sevir.4G199100, Sevir.3G305600, Sevir.8G060500, Sevir.5G150600, Sevir.7G050400, Sevir.8G063800, Sevir.7G287500, Sevir.8G074700, Sevir.2G117800, Sevir.7G242300, Sevir.3G375500, Sevir.3G392800, Sevir.9G261000, Sevir.9G152400,
Sevir.9G080200, Sevir.9G195700, Sevir.1G221500, Sevir.2G175600, Sevir.2G354600, Sevir.5G082500, Sevir.6G135400, Sevir.9G223500, Sevir.3G388100, Sevir.2G341900, Sevir.1G287500, Sevir.5G358100, Sevir.3G132600, Sevir.4G167700, Sevir.2G002400, Sevir.1G109300, Sevir.2G226200, Sevir.7G171300, Sevir.6G212000, Sevir.4G271800, Sevir.1G109400, Sevir.5G473700, Sevir.5G324600, Sevir.4G040700, Sevir.1G247400,
Sevir.5G222900, Sevir.3G064200, Sevir.7G087600, Sevir.8G179800, Sevir.4G025200, Sevir.6G017600, Sevir.3G174200, Sevir.9G021000, Sevir.5G407700, Sevir.8G095700, Sevir.5G331500, Sevir.9G379800, Sevir.1G261100, Sevir.8G196000, Sevir.8G163800, Sevir.9G122500, Sevir.7G094300, Sevir.5G120400, Sevir.5G086200, Sevir.9G219300, Sevir.7G079700, Sevir.3G054100, Sevir.2G039600, Sevir.5G382000, Sevir.2G253300,
Sevir.5G440700, Sevir.9G022700, Sevir.9G152800, Sevir.9G495700, Sevir.6G257400, Sevir.7G198500, Sevir.6G102000, Sevir.8G003100, Sevir.6G097300, Sevir.2G325800, Sevir.5G476000, Sevir.4G032100, Sevir.9G246700, Sevir.3G346900, Sevir.9G532300, Sevir.4G071900, Sevir.1G112500, Sevir.9G237100, Sevir.5G366500, Sevir.6G090200, Sevir.9G386800, Sevir.5G184300, Sevir.1G378300, Sevir.7G295600, Sevir.7G190000,
Sevir.1G035500, Sevir.3G208000, Sevir.4G239300, Sevir.2G284900, Sevir.1G058700, Sevir.1G252700, Sevir.2G305400, Sevir.7G134300, Sevir.7G147200, Sevir.9G068700, Sevir.3G222000, Sevir.3G064000, Sevir.6G034500, Sevir.6G047900, Sevir.6G243200, Sevir.5G312100, Sevir.9G015500, Sevir.7G275200, Sevir.3G251900, Sevir.5G170200, Sevir.9G028500, Sevir.6G022700, Sevir.2G082700, Sevir.4G294300, Sevir.9G201300,
Sevir.3G322200, Sevir.2G333100, Sevir.7G198400, Sevir.1G012000, Sevir.8G073300, Sevir.2G102700, Sevir.9G556400, Sevir.9G414900, Sevir.2G409300, Sevir.2G227100, Sevir.4G300400, Sevir.2G026300, Sevir.1G299400, Sevir.1G332300, Sevir.4G100000, Sevir.9G288700, Sevir.1G313600, Sevir.3G239400, Sevir.4G170700, Sevir.7G295000, Sevir.2G309700, Sevir.9G014300, Sevir.1G337400, Sevir.1G335900, Sevir.3G090000,
Sevir.8G177400, Sevir.2G044000, Sevir.2G399100, Sevir.9G172300, Sevir.3G054300, Sevir.4G112500, Sevir.1G314800, Sevir.2G230800, Sevir.5G418700, Sevir.4G280300, Sevir.7G108400, Sevir.7G023000, Sevir.2G131500, Sevir.9G383000, Sevir.3G397500, Sevir.8G188000, Sevir.8G001700, Sevir.8G041700, Sevir.1G030200, Sevir.1G288500, Sevir.6G161800, Sevir.1G131500, Sevir.2G210000, Sevir.4G164900, Sevir.9G436400,
Sevir.7G103200, Sevir.3G336000, Sevir.2G452200, Sevir.1G111200, Sevir.2G341800, Sevir.9G194000, Sevir.2G418600, Sevir.8G207200, Sevir.4G021000, Sevir.9G312300, Sevir.8G040900, Sevir.5G475500, Sevir.5G109700, Sevir.3G145400, Sevir.7G048200, Sevir.6G242200, Sevir.6G058300, Sevir.9G489300, Sevir.4G004100, Sevir.3G084100, Sevir.5G382500, Sevir.4G093400, Sevir.3G052100, Sevir.1G199500, Sevir.6G241500,
Sevir.8G248400, Sevir.1G041900, Sevir.8G104200, Sevir.9G372600, Sevir.4G300600, Sevir.1G378800, Sevir.1G136700, Sevir.2G404800, Sevir.8G097100, Sevir.9G219700, Sevir.3G188900, Sevir.3G125400, Sevir.3G212900, Sevir.7G088800, Sevir.7G116600
